Terpenoid backbone biosynthesis - Candidatus Chlamydia sanziniae
KEGG pathway csaz00900
Organism: Candidatus Chlamydia sanziniae (Prokaryotes > Bacteria > Chlamydiota > Chlamydia)
Genes are placed on KEGG's reference pathway by orthology. The organism may not use every step.
Class: Metabolism > Metabolism of terpenoids and polyketides

[C5 isoprenoid biosynthesis, non-mevalonate pathway (module M00096, partly present)]
Step 1: D-Glyceraldehyde 3-phosphate + Pyruvate <=> 1-Deoxy-D-xylulose 5-phosphate. Pyruvate + D-Glyceraldehyde 3-phosphate <=> 1-Deoxy-D-xylulose 5-phosphate + CO2 (R05636, EC 2.2.1.7). Catalysed by 1-deoxy-D-xylulose-5-phosphate synthase: Cs308_0043.
Step 2: 1-Deoxy-D-xylulose 5-phosphate => 2-C-Methyl-D-erythritol 4-phosphate. 2-C-Methyl-D-erythritol 4-phosphate + NADP+ <=> 1-Deoxy-D-xylulose 5-phosphate + NADPH + H+ (R05688, EC 1.1.1.267). Catalysed by 1-deoxy-D-xylulose-5-phosphate reductoisomerase: Cs308_0917.
Step 3: 2-C-Methyl-D-erythritol 4-phosphate => 4-(Cytidine 5'-diphospho)-2-C-methyl-D-erythritol. 2-C-Methyl-D-erythritol 4-phosphate + CTP <=> 4-(Cytidine 5'-diphospho)-2-C-methyl-D-erythritol + Diphosphate (R05633, EC 2.7.7.60). Catalysed by 2-C-methyl-D-erythritol 4-phosphate cytidylyltransferase: Cs308_0208.
Step 4: 4-(Cytidine 5'-diphospho)-2-C-methyl-D-erythritol => 2-Phospho-4-(cytidine 5'-diphospho)-2-C-methyl-D-erythritol. 4-(Cytidine 5'-diphospho)-2-C-methyl-D-erythritol + ATP <=> 2-Phospho-4-(cytidine 5'-diphospho)-2-C-methyl-D-erythritol + ADP (R05634, EC 2.7.1.148). Catalysed by 4-diphosphocytidyl-2-C-methyl-D-erythritol kinase: Cs308_0578.
Step 5: 2-Phospho-4-(cytidine 5'-diphospho)-2-C-methyl-D-erythritol => 2-C-Methyl-D-erythritol 2,4-cyclodiphosphate. 2-Phospho-4-(cytidine 5'-diphospho)-2-C-methyl-D-erythritol <=> 2-C-Methyl-D-erythritol 2,4-cyclodiphosphate + CMP (R05637, EC 4.6.1.12). Catalysed by 2-C-methyl-D-erythritol 2,4-cyclodiphosphate synthase: Cs308_0171.
Step 6: 2-C-Methyl-D-erythritol 2,4-cyclodiphosphate => 1-Hydroxy-2-methyl-2-butenyl 4-diphosphate. 2-C-Methyl-D-erythritol 2,4-cyclodiphosphate + 2 Reduced ferredoxin <=> 1-Hydroxy-2-methyl-2-butenyl 4-diphosphate + H2O + 2 Oxidized ferredoxin (R08689, EC 1.17.7.1). Catalysed by (E)-4-hydroxy-3-methylbut-2-enyl-diphosphate synthase: Cs308_0936. Alternatively: 1-Hydroxy-2-methyl-2-butenyl 4-diphosphate + H2O + Oxidized flavodoxin <=> 2-C-Methyl-D-erythritol 2,4-cyclodiphosphate + Reduced flavodoxin (R10859, EC 1.17.7.3). Catalysed by (E)-4-hydroxy-3-methylbut-2-enyl-diphosphate synthase: Cs308_0936.
Step 7: 1-Hydroxy-2-methyl-2-butenyl 4-diphosphate => Isopentenyl diphosphate. 1-Hydroxy-2-methyl-2-butenyl 4-diphosphate + 2 Reduced ferredoxin + 2 H+ <=> Isopentenyl diphosphate + 2 Oxidized ferredoxin + H2O (R05884, EC 1.17.7.4). Catalysed by 4-hydroxy-3-methylbut-2-en-1-yl diphosphate reductase: Cs308_0640.
Step 8: Isopentenyl diphosphate <=> Dimethylallyl diphosphate. Reaction R01123. No gene is listed for this step.

[C10-C20 isoprenoid biosynthesis, bacteria (module M00364, partly present)]
Step 1: Dimethylallyl diphosphate + Isopentenyl diphosphate => Geranyl diphosphate. Dimethylallyl diphosphate + Isopentenyl diphosphate <=> Diphosphate + Geranyl diphosphate (R01658, EC 2.5.1.1). Catalysed by geranylgeranyl diphosphate synthase, type II: Cs308_0380.
Step 2: Geranyl diphosphate + Isopentenyl diphosphate => trans,trans-Farnesyl diphosphate. Geranyl diphosphate + Isopentenyl diphosphate <=> Diphosphate + trans,trans-Farnesyl diphosphate (R02003, EC 2.5.1.10). Catalysed by geranylgeranyl diphosphate synthase, type II: Cs308_0380.
Step 3: trans,trans-Farnesyl diphosphate + Isopentenyl diphosphate => Geranylgeranyl diphosphate. trans,trans-Farnesyl diphosphate + Isopentenyl diphosphate <=> Diphosphate + Geranylgeranyl diphosphate (R02061, EC 2.5.1.29). Catalysed by geranylgeranyl diphosphate synthase, type II: Cs308_0380.

[Further reactions]
  trans-Anhydromevalonate 5-phosphate => Isopentenyl phosphate. trans-Anhydromevalonate 5-phosphate <=> Isopentenyl phosphate + CO2 (R12895, EC 4.1.1.126). Catalysed by flavin prenyltransferase: Cs308_0841.
  1-Hydroxy-2-methyl-2-butenyl 4-diphosphate => Dimethylallyl diphosphate. Dimethylallyl diphosphate + 2 Oxidized ferredoxin + H2O <=> 1-Hydroxy-2-methyl-2-butenyl 4-diphosphate + 2 Reduced ferredoxin + 2 H+ (R08210, EC 1.17.7.4). Catalysed by 4-hydroxy-3-methylbut-2-en-1-yl diphosphate reductase: Cs308_0640.
  trans,trans-Farnesyl diphosphate => di-trans,poly-cis-Undecaprenyl diphosphate. trans,trans-Farnesyl diphosphate + 8 Isopentenyl diphosphate <=> di-trans,poly-cis-Undecaprenyl diphosphate + 8 Diphosphate (R06447, EC 2.5.1.31). Catalysed by undecaprenyl diphosphate synthase: Cs308_0193.
